Nitrate reduction (assimilation) in Fusarium oxysporum f. sp. raphani 54005

Class: Nitrogen metabolism. Proteins placed by automatic annotation (unreviewed entries).

Member: nitrite reductase [NAD(P)H] (EC 1.7.1.4); nitrite reductase (NADH) (EC 1.7.1.15). Genes: FOQG_01641 (X0D5R4)
  NH4(+) + 3 NAD(+) + 2 H2O = nitrite + 3 NADH + 5 H(+) [RHEA:24628]
  NH4(+) + 3 NADP(+) + 2 H2O = nitrite + 3 NADPH + 5 H(+) [RHEA:24632]
